# Cyanoamino acid metabolism - Kangiella koreensis
KEGG pathway kko00460
Organism: Kangiella koreensis (Prokaryotes > Bacteria > other Gammaproteobacteria > Kangiella)
Genes are placed on KEGG's reference pathway by orthology. The organism may not use every step.
Class: Metabolism > Metabolism of other amino acids

## Reactions
  alpha-Aminopropiononitrile => Alanine. alpha-Aminopropiononitrile + 2 H2O <=> Alanine + Ammonia (R03542, EC 3.5.5.1). Catalysed by nitrilase: Kkor_0639.
  gamma-Amino-gamma-cyanobutanoate => Glutamate. gamma-Amino-gamma-cyanobutanoate + 2 H2O <=> Glutamate + Ammonia (R01887, EC 3.5.5.1). Catalysed by nitrilase: Kkor_0639.
  L-Aspartate => L-Asparagine. ATP + L-Aspartate + Ammonia <=> AMP + Diphosphate + L-Asparagine (R00483, EC 6.3.1.1). Catalysed by aspartate--ammonia ligase: Kkor_0564.
  L-Asparagine => L-Aspartate. L-Asparagine + H2O <=> L-Aspartate + Ammonia (R00485, EC 3.5.1.1). Catalysed by L-asparaginase: Kkor_1149; L-asparaginase / beta-aspartyl-peptidase: Kkor_1734.
  3-Cyano-L-alanine => gamma-Glutamyl-beta-cyanoalanine. 3-Cyano-L-alanine + L-Glutamate <=> gamma-Glutamyl-beta-cyanoalanine + H2O (R03970, EC 2.3.2.2). Catalysed by gamma-glutamyltranspeptidase / glutathione hydrolase: Kkor_1582, Kkor_1697.
  3-Aminopropiononitrile => gamma-Glutamyl-beta-aminopropiononitrile. 3-Aminopropiononitrile + L-Glutamate <=> gamma-Glutamyl-beta-aminopropiononitrile + H2O (R03971, EC 2.3.2.2). Catalysed by gamma-glutamyltranspeptidase / glutathione hydrolase: Kkor_1582, Kkor_1697.
  Glycine <=> L-Serine. 5,10-Methylenetetrahydrofolate + Glycine + H2O <=> Tetrahydrofolate + L-Serine (R00945, EC 2.1.2.1). Catalysed by glycine hydroxymethyltransferase: Kkor_0469.
